FMN biosynthesis in Mobiluncus holmesii ATCC 35242

Class: Cofactor biosynthesis. Proteins placed by automatic annotation (unreviewed entries).

Sub-pathway: FMN from riboflavin (ATP route)
Step 1 of 1: riboflavin kinase (EC 2.7.1.26); FAD synthase (EC 2.7.7.2). Genes: ribF (HMPREF0576_0340, E6M258)
  riboflavin + ATP = FMN + ADP + H(+) [RHEA:14357]
  FMN + ATP + H(+) = FAD + diphosphate [RHEA:17237]
